FAD biosynthesis in Neolewinella aurantiaca

Class: Cofactor biosynthesis. Proteins placed by automatic annotation (unreviewed entries).

Sub-pathway: FAD from FMN
Step 1 of 1: FAD synthase (EC 2.7.7.2); riboflavin kinase (EC 2.7.1.26). Genes: FUA23_09020 (A0A5C7FTK1)
  FMN + ATP + H(+) = FAD + diphosphate [RHEA:17237]
  riboflavin + ATP = FMN + ADP + H(+) [RHEA:14357]
